# A6JYY5
Organism: Rattus norvegicus (translated from human by orthology)
Evidence: text mining, prediction, high-throughput screens or automatic expansion of pathway diagrams; not curated as such by hand
Identifier: A6JYY5

Text-mined or predicted regulation:
Transcription factors without a cited paper, each regulates transcription of A6JYY5: A0A8I5ZJF5, A0A8I6GBK7, A6IHA5, Adnp, Batf, Esr2, Esrra, Mnt, Nfe2l1, Nfkb1, Nfkb2, Nr2f1, Nr2f2, Nr5a2, Pknox1, Q6MG87, Relb, Tfap2a, Zbtb7a, Zfp1007l1, Zfp273l-ps1 [ReMap, DoRothEA confidence D]; A0A8I5ZMQ8, Egr1, Ets1, Fos, Foxa1, Gata2, Gata3, Mitf, Spi1, Tfap2c [PAZAR, DoRothEA confidence D]; A6KC47 [ARACNe-GTEx, PAZAR, DoRothEA confidence D]; Ebf1 [ENCODE-distal]; Esr1 [PAZAR, ReMap, DoRothEA confidence B]